1,6-anhydro-N-acetylmuramate degradation in Devosia ginsengisoli

Class: Amino-sugar metabolism. Proteins placed by automatic annotation (unreviewed entries).

Member: anhydro-N-acetylmuramic acid kinase (EC 2.7.1.170). Genes: anmK (FPZ08_03410, A0A5B8LQW5)
  1,6-anhydro-N-acetyl-beta-muramate + ATP + H2O = N-acetyl-D-muramate 6-phosphate + ADP + H(+) [RHEA:24952]
Member: N-acetylmuramic acid 6-phosphate etherase (EC 4.2.1.126). Genes: murQ (FPZ08_03455, A0A5B8LRM6), murQ (FPZ08_07830, A0A5B8LS21)
  N-acetyl-D-muramate 6-phosphate + H2O = N-acetyl-D-glucosamine 6-phosphate + (R)-lactate [RHEA:26410]
